EMBL GEMs Xanthomonas translucens pv undulosa Xtu 4699: Reactions with no subsystem
Organism: Xanthomonas translucens pv undulosa Xtu 4699
18 reactions and 10 genes.

1. L-alanine dehydrogenase, EC 1.4.1.1
   H+ + NADH + Ammonium + Pyruvate -> L-Alanine + H2O + NAD+  (cytosol)
   Genes: WP_003473025.1

2. Biomass reaction
   0.000215957 10-Formyltetrahydrofolate + 0.497466 L-Alanine + 0.000215957 S-Adenosyl-L-methionine + 0.286451 L-Arginine + 0.233442 L-Asparagine + 0.233442 L-Aspartate + 52.4155 ATP + 0.00504062 Calcium + 0.00504062 Chloride + 0.000557809 CoA + 9.68419e-05 Co2+ + 0.129292 CTP + 0.000686609 Cu2+ + 0.0886878 L-Cysteine + 0.0253397 DATP + 0.0261638 DCTP + 0.0261638 DGTP + 0.0253397 DTTP + 0.000215957 FAD + 0.00650293 Fe2+ + 0.00756142 Fe3+ + 0.254849 L-Glutamine + 0.254849 L-Glutamate + 0.59329 Glycine + 0.208303 GTP + 47.0666 H2O + 0.0917461 L-Histidine + 0.281354 L-Isoleucine + 0.189029 Potassium + 0.436303 L-Leucine + 0.332324 L-Lysine + 0.148832 L-Methionine + 0.00840103 Magnesium + 0.000215957 5,10-Methylenetetrahydrofolate + 0.000669178 Mn2+ + 9.68419e-05 Menaquinol 8 + 0.00177318 NAD+ + 0.000432883 NADP+ + 0.179414 L-Phenylalanine + 0.214074 L-Proline + 0.000215957 Pyridoxal 5'-phosphate + 0.000215957 Riboflavin + 0.208977 L-Serine + 0.004201 Sulfate + 0.000215957 5,6,7,8-Tetrahydrofolate + 0.000215957 Thiamine diphosphate + 0.245675 L-Threonine + 0.0550478 L-Tryptophan + 0.133541 L-Tyrosine + 0.0968419 Undecaprenyl-diphospho-N-acetylmuramoyl-(N-acetylglucosamine)-L-ala-D-glu-meso-2,6-diaminopimeloyl-D-ala-D-ala + 0.139553 UTP + 0.409798 L-Valine + 0.000330231 Zinc -> 52.2462 ADP + 52.2462 H+ + 52.242 Phosphate + 0.749462 Diphosphate  (cytosol)

3. 3 hydroxyacyl CoA dehydratase  3 hydroxydodecanoyl CoA
   (S)-3-Hydroxydodecanoyl-CoA <-> H2O + Trans Dodec 2 enoyl CoA  (cytosol)

4. Glutaredoxin reductase, EC 1.8.4.2
   Glutaredoxin (oxidized) + 2 Reduced glutathione -> Glutaredoxin (reduced) + Oxidized glutathione  (cytosol)
   Genes: WP_003468232.1 or WP_003468522.1

5. SCYSSL
   2 Reduced glutathione + S-Sulfo-L-cysteine <-> L-Cysteine + Oxidized glutathione + H+ + Sulfite  (cytosol)

6. Cysteine lyase (nadph)
   L-Cysteine + H+ + NADPH -> L-Alanine + Hydrogen sulfide + NADP+  (cytosol)
   Genes: WP_047325659.1

7. 3 hydroxyacyl CoA dehydrogenase  acetoacetyl CoA
   Acetoacetyl-CoA + H+ + NADH <-> NAD+ + S 3 Hydroxybutyryl CoA  (cytosol)
   Genes: WP_003468654.1

8. 3 hydroxyacyl CoA dehydratase  3 hydroxybutanoyl CoA
   S 3 Hydroxybutyryl CoA <-> Crotonoyl-CoA + H2O  (cytosol)

9. Acetohydroxy acid isomeroreductase, EC 1.1.1.86
   (S)-2-Acetolactate + H+ + NADPH -> (R)-2,3-Dihydroxy-3-methylbutanoate + NADP+  (cytosol)
   Genes: WP_003471461.1

10. 3-ketoacyl-CoA thiolase, EC 2.3.1.9
   3-Oxohexanoyl-CoA + CoA -> Acetyl-CoA + Butanoyl-CoA  (cytosol)
   Genes: WP_004426470.1 or WP_038238703.1

11. Hydroxymethylglutaryl CoA synthase (ir), EC 2.3.3.10
   Acetoacetyl-CoA + Acetyl-CoA + H2O -> CoA + H+ + Hydroxymethylglutaryl CoA  (cytosol)

12. 3-ketoacyl-CoA thiolase, EC 2.3.1.9
   3-Oxooctanoyl-CoA + CoA -> Acetyl-CoA + Hexanoyl-CoA (n-C6:0CoA)  (cytosol)
   Genes: WP_038238703.1

13. 3-ketoacyl-CoA thiolase, EC 2.3.1.9
   3-Oxodecanoyl-CoA + CoA -> Acetyl-CoA + Octanoyl-CoA (n-C8:0CoA)  (cytosol)
   Genes: WP_038238703.1

14. 3-ketoacyl-CoA thiolase, EC 2.3.1.9
   3-Oxododecanoyl-CoA + CoA -> Acetyl-CoA + Decanoyl-CoA (n-C10:0CoA)  (cytosol)
   Genes: WP_038238703.1

15. 3-ketoacyl-CoA thiolase, EC 2.3.1.9
   3-Oxotetradecanoyl-CoA + CoA -> Acetyl-CoA + Dodecanoyl-CoA (n-C12:0CoA)  (cytosol)
   Genes: WP_038238703.1

16. 3-ketoacyl-CoA thiolase, EC 2.3.1.9
   3-Oxohexadecanoyl-CoA + CoA -> Acetyl-CoA + Tetradecanoyl-CoA (n-C14:0CoA)  (cytosol)
   Genes: WP_038238703.1

17. Succinyldiaminopimelate transaminase, EC 2.6.1.17
   L-Glutamate + N-Succinyl-2-L-amino-6-oxoheptanedioate -> 2-Oxoglutarate + N-Succinyl-LL-2,6-diaminoheptanedioate  (cytosol)
   Genes: WP_047325237.1

18. Xylose isomerase, EC 5.3.1.5
   D-Fructose -> D-Glucose  (cytosol)
   Genes: WP_003470165.1

Genes: WP_003473025.1, WP_047325659.1, WP_003468232.1, WP_003468522.1, WP_003468654.1, WP_003471461.1, WP_004426470.1, WP_038238703.1, WP_047325237.1, WP_003470165.1